N-acetylneuraminate degradation in Balaenoptera musculus

Class: Amino-sugar metabolism. Proteins placed by automatic annotation (unreviewed entries).

Sub-pathway: D-fructose 6-phosphate from N-acetylneuraminate
Step 4 of 5: N-acetylglucosamine-6-phosphate deacetylase (EC 3.5.1.25). Genes: AMDHD2 (A0A8B8V9Z6)
  N-acetyl-D-glucosamine 6-phosphate + H2O = D-glucosamine 6-phosphate + acetate [RHEA:22936]

Not placed at a step:
Member: N-acylglucosamine 2-epimerase (EC 5.1.3.8). Genes: LOC118888840 (A0A8B8WGC6)
  an N-acyl-D-glucosamine = an N-acyl-D-mannosamine [RHEA:19033]
